One subsystem of EMBL GEMs Rhodococcus triatomae BKS 15 14, a genome-scale metabolic model of Rhodococcus triatomae BKS 15 14: 3 reactions and 1 gene.
The model file names no subsystems; reactions are grouped by the subsystem or pathway that their identifiers have in BiGG, VMH, KEGG or MetaCyc, so a group may be only a fragment of its pathway.

1. Ornithine carbamoyltransferase, EC 2.1.3.3
   Carbamoyl phosphate + L Ornithine ⇌ L-Citrulline + H+ + Phosphate  (cytosol)

2. Ornithine transaminase, EC 2.6.1.13
   2-Oxoglutarate + L Ornithine → L-Glutamate + L-Glutamate 5-semialdehyde  (cytosol)
   Genes: WP_081607571.1

3. 5 deoxyribos 5 ylhomocysteinase, EC 4.4.1.21
   H2O + S-Ribosyl-L-homocysteine → L-Homocysteine + D-Ribose  (cytosol)

Subsystem: Amino acids and related molecules